superpathway of C28 brassinosteroid biosynthesis

Organism: Eucalyptus grandis
Source: EgrandisCyc enzyme list, placed on PMN pathways by enzyme name (computationally predicted pathway/genome database)

Reaction steps:
1. H+ + teasterone + NADPH + dioxygen => 7-oxateasterone + NADP+ + H2O (EC 1.14.13; RXN-11537)
   no enzyme is linked to this step in the database
2. 7-oxateasterone => 7-oxatyphasterol (RXN-11539)
   no enzyme is linked to this step in the database
3. H+ + typhasterol + NADPH + dioxygen => 7-oxatyphasterol + NADP+ + H2O (EC 1.14.13; RXN-11538)
   no enzyme is linked to this step in the database
[brassinosteroid biosynthesis II]
4. campesterol => campest-4-en-3β-ol (EC 5.3.3.1; RXN-709)
   no enzyme is linked to this step in the database
5. campest-4-en-3β-ol + NAD+ => campest-4-en-3-one + NADH + H+ (EC 1.1.1.357; RXN-710)
   no enzyme is linked to this step in the database
6. H+ + campest-4-en-3-one + dioxygen + NADPH => (22α)-hydroxy-campest-4-en-3-one + H2O + NADP+ (EC 1.14.13; RXN-4231)
   enzyme: campest-4-en-3-one hydroxylase, encoded by Eucgr.G03309, Eucgr.I02453, Eucgr.I01717, Eucgr.I01718
7. H+ + campesterol + dioxygen + NADPH => (22α)-hydroxy-campesterol + H2O + NADP+ (EC 1.14.13; RXN-4225)
   enzyme: campesterol,NADPH:oxygen oxidoreductase, encoded by Eucgr.G03309, Eucgr.I02453, Eucgr.I01717, Eucgr.I01718
8. (22α)-hydroxy-campesterol + an oxidized electron carrier => (22α)-hydroxy-campest-4-en-3-one + a reduced two electron carrier (EC 1.1.99; RXN-4226)
   no enzyme is linked to this step in the database
9. H+ + (22α)-hydroxy-campest-4-en-3-one + NADPH => (22S,24R)-22-hydroxy-5α-ergostan-3-one + NADP+ (EC 1.3.1; RXN-4229)
   no enzyme is linked to this step in the database
   follows step 6
10. H+ + campest-4-en-3-one + NADPH => (5α)-campestan-3-one + NADP+ (EC 1.3.1; RXN-711)
   no enzyme is linked to this step in the database
   follows step 5
11. H+ + (5α)-campestan-3-one + dioxygen + NADPH => (22S,24R)-22-hydroxy-5α-ergostan-3-one + H2O + NADP+ (EC 1.14.13; RXN-4230)
   no enzyme is linked to this step in the database
12. (22S,24R)-22-hydroxy-5α-ergostan-3-one + a reduced two electron carrier => 6-deoxocathasterone + an oxidized electron carrier (EC 1.1; RXN-4228)
   no enzyme is linked to this step in the database
   follows step 9
13. (5α)-campestan-3-one + a reduced two electron carrier => campestanol + an oxidized electron carrier (EC 1.1; RXN-712)
   no enzyme is linked to this step in the database
   follows step 10
14. H+ + campestanol + dioxygen + NADPH => 6-deoxocathasterone + H2O + NADP+ (EC 1.14.13; RXN-773)
   enzyme: campestanol hydroxylase, encoded by Eucgr.G03309, Eucgr.I02453, Eucgr.I01717, Eucgr.I01718
15. 6-deoxocathasterone + dioxygen + a reduced two electron carrier => 6-deoxoteasterone + H2O + an oxidized electron carrier (EC 1.14.99; RXN-774)
   enzyme: 6-deoxocathasterone hydroxylase, encoded by Eucgr.G03059, Eucgr.J00224
   follows step 12
16. 6-deoxoteasterone + an oxidized electron carrier => 3-dehydro-6-deoxoteasterone + a reduced two electron carrier (EC 1.1; RXN-775)
   no enzyme is linked to this step in the database
17. (22S,24R)-22-hydroxy-5α-ergostan-3-one + dioxygen + NADPH + H+ => 3-dehydro-6-deoxoteasterone + NADP+ + H2O (EC 1.14.13.112; RXN-11101)
   enzyme: (22S)-22-hydroxy-5alpha-campestan-3-one C-23 hydroxylase, encoded by Eucgr.G03313, Eucgr.G03307, Eucgr.F03127, Eucgr.F01592, Eucgr.J02384
   follows step 9
18. H+ + (22α)-hydroxy-campest-4-en-3-one + NADPH + dioxygen => (22R,23R)-22,23-dihydroxy-campest-4-en-3-one + NADP+ + H2O (EC 1.14.13; RXN-11530)
   enzyme: (22S)-22-hydroxy-campest-4-en-3-one C-23 hydroxylase, encoded by Eucgr.G03313, Eucgr.G03307, Eucgr.F03127, Eucgr.F01592, Eucgr.J02384
   follows step 8
19. H+ + (22α)-hydroxy-campesterol + NADPH + dioxygen => (22R,23R)-22,23-dihydroxycampesterol + NADP+ + H2O (EC 1.14.13; RXN-11529)
   enzyme: (22S)-22-hydroxy-campesterol C-23 hydroxylase, encoded by Eucgr.G03313, Eucgr.G03307, Eucgr.F03127, Eucgr.F01592, Eucgr.J02384
   follows step 7
20. (22R,23R)-22,23-dihydroxycampesterol + an oxidized electron carrier => (22R,23R)-22,23-dihydroxy-campest-4-en-3-one + a reduced two electron carrier (EC 1.1.99; RXN-11533)
   no enzyme is linked to this step in the database
21. (22R,23R)-22,23-dihydroxy-campest-4-en-3-one + a reduced two electron carrier => 3-dehydro-6-deoxoteasterone + an oxidized electron carrier (EC 1.1; RXN-11534)
   no enzyme is linked to this step in the database
   follows step 18
22. 3-dehydro-6-deoxoteasterone + a reduced two electron carrier => 6-deoxotyphasterol + an oxidized electron carrier (EC 1.1; RXN-776)
   no enzyme is linked to this step in the database
   follows step 17, 16
23. a reduced two electron carrier + (22S,24R)-22-hydroxy-5α-ergostan-3-one => 3-epi-6-deoxocathasterone + an oxidized electron carrier (EC 1.1.99; RXN-11532)
   no enzyme is linked to this step in the database
   follows step 9
24. H+ + 3-epi-6-deoxocathasterone + NADPH + dioxygen => 6-deoxotyphasterol + NADP+ + H2O (EC 1.14.13; RXN-11531)
   enzyme: 3-epi-6-deoxocathasterone C-23 hydroxylase, encoded by Eucgr.G03313, Eucgr.G03307, Eucgr.F03127, Eucgr.F01592, Eucgr.J02384

Genes (11): Eucgr.G03309, Eucgr.I02453, Eucgr.I01717, Eucgr.I01718, Eucgr.G03059, Eucgr.J00224, Eucgr.G03313, Eucgr.G03307, Eucgr.F03127, Eucgr.F01592, Eucgr.J02384

Identifier: PWY-6544
Sub-pathways: brassinosteroid biosynthesis II
Evidence in the reference record: experimental
References: PMID 17138693, 12529536

Summary (from the reference record of this pathway):
Brassinosteroids (BRs) are steroidal hormones that regulate the growth and development of plants. The most abundant and widely occurring BRs are C28 steroids, and among them, brassinolide (BL) is the most biologically active one. The biosynthesis pathway of BL was initially elucidated by extensive metabolic studies which suggested parallel-branched pathways, namely the early and late C-6 oxidation pathways (brassinosteroid biosynthesis I). In all plant species examined to date, the 6-deoxo intermediates are predominant indicating that the late C-6 oxidation branch is the main route. Following the identification and biochemical characterization of CYP P450s involved in BR biosynthesis, an early C-22 oxidation branch (brassinosteroid biosynthesis II) was proposed which was indicated to be the dominant route leading to BL biosynthesis. More recently, a new shortcut via C-23 hydroxylation following C-22 oxidation was demonstrated (brassinosteroid biosynthesis II). Additional modifications (for example, lactonization) of the intermediates have also been reported [PMID 18685225]. The BL biosynthesis pathway may be best represented as a grid where substantial interconnections between the different proposed routes exist [PMID 17138693, 12529536].
